Organism: Prunus persica
Source: PlantRegMap
Method: promoter motif matches that lie in conserved elements or pass the FunTFBS conservation filter

Targets with a functional binding site (FunTFBS) (27):
Prupe.6G192000 Prupe.3G052700 Prupe.2G176400 Prupe.6G032400 Prupe.2G183800 Prupe.6G063000 Prupe.1G505800 Prupe.6G211100 Prupe.6G157100 Prupe.6G015700 Prupe.6G329700 Prupe.6G329800 Prupe.7G221500 Prupe.2G091100 Prupe.2G183900 Prupe.2G104200 Prupe.5G053000 Prupe.7G046800 Prupe.4G050800 Prupe.3G102300 Prupe.1G324100 Prupe.1G542600 Prupe.3G090500 Prupe.7G085800 Prupe.8G267000
Prupe.3G124900 Prupe.2G046600

Targets with a motif in a conserved element (25):
Prupe.4G016000, Prupe.2G246100, Prupe.1G588200, Prupe.5G029900, Prupe.4G185000, Prupe.3G050200, Prupe.1G413600, Prupe.6G263700, Prupe.3G175400, Prupe.5G090300, Prupe.1G506100, Prupe.2G041200, Prupe.6G223800, Prupe.6G193400, Prupe.5G069700, Prupe.5G065400, Prupe.6G284300, Prupe.4G016100, Prupe.6G235900, Prupe.5G128700, Prupe.1G002200, Prupe.6G231500, Prupe.6G071400, Prupe.1G302000, Prupe.3G206500

Regulon: Prupe.6G242700 targets
